ERF3 targets
Arabidopsis thaliana, PlantRegMap

Transcription factor gene: AT1G50640
Family: ERF
Product: ethylene responsive element binding factor 3
Method: promoter scan with the factor's binding motif, no further support

Genes with the motif in their promoter (1159):
AT1G56130, AT2G15110, AT1G19260, MIRO2, TDP1, AT3G55710, AT4G05490, AT5G62370, AT3G52960, SIC, AT1G27880, AT5G09390, AT1G45015, FIB1, AT5G28340, AT5G12190, AT3G16990, AT5G09560, AT4G39550, AT1G55380, PQL3, AT1G71290, AT1G25025, AT5G41265, AT2G21090,
AT1G25097, SVR3, AT1G07702, AT5G28262, AT2G15630, AT5G46030, AT4G39240, AT2G06555, AT2G06000, AT2G01310, TAF12, SNX2b, SMO2-2, AT5G20740, AT3G08505, AT1G73875, AT1G72120, AT5G27950, SOS4, AT3G43574, APK, HTR11, AT3G01630, AT5G09830, ARC3,
FER3, AT5G17410, ABCE3, RMA3, AT5G27400, MEF14, CHR42, AT3G23770, AT3G57460, RDM1, AT1G09483, AT1G27480, VIM2, CIPK7, AT1G31840, HKL3, AT4G11440, AT5G01280, AT5G45490, AT1G04930, AT5G43680, AT3G18190, AT3G50180, AT1G53080, AT2G31540,
AT1G77122, AT5G58610, AT5G25450, AGP16, AT5G65880, AT2G46300, AT4G20670, AT4G20620, AT2G15292, VIM1, AT1G34300, AT1G34110, AT2G45940, BLOS1, AT3G21330, AT5G11430, AT4G10845, NF-YC6, AT5G09380, AT1G04910, AT1G47497, AT2G32295, AT2G40316, AT1G74400, AT3G32930,
AT3G02710, AT1G54310, AT2G30820, AT3G60490, WAKL5, AT4G25719, AT2G40205, AT5G26731, AT5G03020, AT1G24560, AT2G39975, AT2G04390, DES1, AT5G53080, AT3G59640, AT5G63440, SDN2, AT4G10630, UGT71C3, AT3G44704, AT1G09280, AT3G14060, AT1G22080, AT1G48200, AT3G43980,
AT1G51823, AT2G19850, EX2, RCY1, AT5G60080, AT5G65575, AT2G03822, GRP23, AT4G20540, smB, AT5G51410, AT2G13440, FRA1, DEG15, AT4G30150, AT4G11870, RPL23AA, AT4G11393, GDH1, AT5G19050, AT4G19770, AT1G50000, GA3OX4, AT5G54000, MGT7,
AT1G20410, AT1G03180, HPL1, AT1G50380, AT1G44770, AT4G20560, AT1G48700, AT5G18005, GATL2, AT5G09540, AT1G55535, NRPB5, AT3G44430, AT5G17000, AT2G01422, AT5G28810, AT1G01940, GDH2, ABCG32, AT4G13780, CRF7, AT4G38225, NRPB8B, AT5G25750, CYP89A6,
AT4G29120, AT2G41980, AT1G25112, AT5G55680, AT3G42130, AT1G32420, AT5G60010, MAPKKK15, AT1G77200, JAZ8, AT5G06590, AT3G25805, AT2G29679, AT4G07408, AT5G48530, AT3G47380, AT5G52180, AT2G14247, LCV3, AT1G12180, AT1G79220, AT5G62330, AT4G34090, AT4G20580, AT3G11591,
AT1G06515, AT3G15010, AT5G64180, AT5G52990, AT5G41774, ATXR2, AT3G24506, GIK, AT5G05420, AT3G47530, AT1G07990, ATIM, AAE18, HSFA7A, AT2G01554, RRP4, AT3G04854, AT5G18800, AT5G12910, AT1G32520, AT2G29590, CRK36, AT1G29680, AT2G40480, AT4G31250,
CPSF73-I, AT1G24822, AT3G56300, AT1G26921, AT1G77370, SPR1, TBL1, AT5G52980, AT4G33945, AT5G54550, UBC10, AT5G16090, AT5G16980, ARV1, AT1G29530, AT3G11470, AT4G09810, YLMG2, c-NAD-MDH1, PFC1, AT2G35490, EXO84B, GSTU13, AT1G06960, AT5G44710,
AT4G20640, AT5G16470, STN8, EXO70D2, AT5G26180, AT3G08520, AT1G27860, AT2G37680, AT2G19180, TPK2, PLSP1, GEM, AT1G63280, AT5G27330, AT1G24735, MAP18, AT3G02590, AT5G38500, PTB1, AT1G05280, AT5G05710, AT3G24580, AT4G17910, AT5G65340, AT3G60320,
Cand7, TTG1, AT5G25420, AT3G29644, NIG1, AT2G18770, AT2G02440, AT3G28899, AT3G44770, HHP2, AT2G42450, AT5G45200, ABCG8, Cand6, AT3G15180, AT3G15290, AT5G64170, AT4G00005, AT5G10540, AT4G13070, WYR, MED9, AT2G47530, RBL, CYCA1;2,
AT2G22340, AT5G25440, AT3G21990, AT1G12230, AT3G24190, AT3G01142, AT5G18920, AT5G52930, PSL4, AT1G04590, AT2G26030, DOF4.5, AT5G36690, AT5G42280, RBP45B, AT2G46100, AGD1, AT5G57535, emb2204, AT3G04600, AT3G29036, AT5G34830, AT5G02220, AT2G16019, AT3G44150,
AT1G24851, AT5G35604, AT1G78265, AT1G35617, AT3G24740, AT3G48620, AT5G41614, AT5G02990, AT3G51560, MIR848, AT5G32613, AT1G51820, AT1G36150, AT2G28050, AT1G80720, ABCD2, AT3G44400, AT3G15356, AT4G29415, AT4G18580, AT3G11390, AT3G04890, AT2G07835, PRA1.B2, AT1G76954,
AT1G71280, AT3G18210, AGL26, PHT3;2, AT1G52550, EMP1, ASPGA1, AT5G50780, GUT15, AT5G65120, HSK, CER9, AT1G21320, AT5G27410, CPK30, GH9B18, AT4G30310, AT1G32690, NUDX25, UBQ6, AT4G19240, AT1G55365, AT1G53780, AT1G32030, ABCE1,
AT2G42480, SPHK2, SPL2, AT5G20430, AT3G60300, AT2G42485, AT2G19280, MCM9, AT3G47680, AT4G05170, AT1G77340, AT1G17330, AT1G36078, AT5G66540, AT3G24690, AT5G14150, AT2G34270, VAMP726, HCF136, AT2G13960, AT5G44090, AT4G19970, MGT4, SD3, AT5G21970,
SEF, AT2G36895, AT1G68340, AT1G51310, AT1G17520, AT4G31980, AT1G13910, AT1G48750, AT4G18860, NAC3, PIA1, AT5G65615, AT3G44950, eIFiso4G2, ACD5, AT3G32896, AT4G39745, AT4G02940, AT1G03687, AT5G57830, PAB4, AT1G25180, ATE1, AT3G03980, AT4G12005,
MYB3R-5, AGP17, AT4G29050, AT1G32225, AT5G25550, AT4G01023, AT4G38670, AT1G80570, AT1G01250, CYP704A2, AAP8, AT1G19290, FBA4, AT5G05120, AT4G04925, AT3G62200, AT5G60590, AT5G14011, PRT1, SYP42, AT3G43583, AT4G07932, AT1G17850, AT4G20650, AT2G42720,
AT5G35890, AT4G21240, AT1G31050, AT2G44195, ATZW10, AT2G32179, AT3G44980, AT2G16340, AT2G02061, AT2G26620, AT1G09730, AT1G29180, AT5G45210, AT2G37690, AT3G21295, AT2G29810, AT2G01920, HIS1-3, AT4G15955, AT5G41170, AT3G14920, AT1G11710, HAI2, AT3G28410, FD3,
AT1G23950, LST8-1, AT3G62270, AT3G18150, AT1G27520, AT5G53440, emb1187, AT2G39415, AT2G15042, SIRB, AT2G41790, REV3, AT3G46080, AT5G52530, MEF8, MAPKKK17, AT3G26922, ATCG00960, AT3G32905, AT1G21000, NRAMP2, AT2G48121, AT1G61850, AT3G54360, AT3G01930,
AT2G01050, POR C, SRS, AT1G70250, SMO1-2, ATMRK1, AT3G24516, MEE12, AT5G36780, AT5G04350, AT4G27660, PLL3, ATCG01170, AT1G75370, AT3G13277, AUG2, DL1E, AT2G10602, AT5G18790, AT4G20630, SWAP70, GAUT7, AT4G19270, AT4G22630, AT5G18740,
AT4G12510, NFD6, PUM20, AT5G04790, AT2G18917, AT5G14990, AT1G74390, AT3G42310, AT1G06630, ARI10, AT3G22670, AT2G40085, AT1G31760, AT3G28810, TUA2, AT5G04800, FDM3, AT4G37950, AT1G77040, RPL24, AT1G11630, AT2G29830, AT4G16900, AT5G52070, AT2G44578,
AT4G30100, AT3G46050, AT2G45500, AT4G17565, AT4G02200, AT4G19730, AT1G31730, AT2G23348, EMB2421, PPR40, AT5G09655, ZIP6, AT4G30640, EXO70D1, AT1G33260, AT5G28590, AT5G50650, OS9, AT2G46190, PUM5, AT1G09110, AT4G19580, AT1G21327, AT5G04050, AT3G27329,
AT5G41270, AT2G16020, HO4, AT3G61540, GAMMA-H2AX, AT5G53700, AT2G15610, AT3G51180, AT3G04000, MIR823, AT4G19130, AT2G33175, AT2G04845, AT4G16915, AT4G11800, AT1G61020, AT1G33840, FRI, AT3G46070, AT3G10610, AT1G03910, SUMO2, AT4G09660, AT2G44525, AFP2,
AT3G24200, SDR5, PAP23, AT3G26920, AT5G38370, AT2G11773, AT1G19470, SAP130a, RPN12a, AT4G36140, scpl50, AT1G02620, AT5G11230, AT1G43580, AT1G55675, AT3G25660, AT4G14548, AT5G02570, AT3G23420, AT3G63390, AT1G68280, AT3G28430, AT3G21000, AT1G28760, AT1G35900,
AT1G33710, AAE5, XDH2, AT3G30456, AT1G55090, LCD1, AT3G15111, NDF5, AT5G02450, PUM13, AT5G28821, AT5G22170, TRB2, AT4G19980, COV1, AT5G02590, AT3G23760, AT4G14805, AT1G06900, SIGF, LSF1, VCR, AT5G22180, PHR1, AT2G10920,
AT4G12540, ATL63, AT3G42150, CNBT1, BRCA2(IV), FIS1B, AT1G55030, PAKRP1, APPR6, AT3G54363, AT3G13280, AT2G47115, SSP, AT5G01670, AT1G54930, RPT5B, AT4G02655, AT2G44700, AT3G15280, AT4G36600, ALMT9, AT1G27090, AT5G55640, AT5G65180, AT4G19865,
AT3G15351, MAP1D, AT3G02630, AT1G53785, AT2G03240, AT4G20530, AT4G20550, BPM4, AT2G39782, AT3G45110, MEE50, AT5G25752, AT3G56840, MED6, AT3G22345, RH1, AT4G12917, NSP1, AT5G43245, AT3G18230, AT5G48200, AT1G61690, AT4G14270, AT2G39790, SDG37,
AT1G22882, AT5G09445, AT1G30925, AT3G19940, CIPK4, AT5G17847, AT1G64583, AT4G20030, AT1G67170, AT5G03490, CNGC16, NF-YA6, AT3G09890, DER2.1, AT4G06583, AT4G10596, ETP1, AT5G55410, Hsp70-15, AT4G00030, PUB39, EDA41, AT1G34150, AT5G65610, emb2726,
AT3G55690, AT5G01910, TRFL7, DRT100, AT4G27050, GS1, AT1G61700, RPSAb, ATS, AT5G65609, AT5G42635, AT1G07820, FRL2, AT1G23970, AT3G12835, AT5G64400, AT1G14990, AT1G34315, CPK34, AT5G66080, AUG6, CINV1, AT3G15940, AT1G02070, FCLY,
AT5G39020, WAG1, AT1G10300, LRX3, XRN2, AT3G51265, AT1G68200, AT1G47340, AT2G37730, AT4G18590, J20, ORA47, AT5G03100, AT5G10700, AT3G13030, AT1G77540, AT1G31150, COPT3, AT1G51370, AT1G48280, AT1G70581, AT2G27720, YCF37, ADR1-L1, AT2G42920,
PKP-BETA1, AT2G16190, FRS1, AT5G48770, AT1G02710, PAC, TAFII21, CHX25, AT1G63810, AT3G23970, NRAMP6, TBL42, AT4G09012, DBR1, AT3G16900, PGP10, UBC32, AT5G40500, AT4G26380, UCNL, AT5G23700, PDE320, AT1G73710, AT2G19060, AT4G16215,
OFP9, ERF10, AT2G35970, AT5G25400, AT4G15730, AT1G62422, AT5G03820, AT3G17430, AT5G52380, NTMC2T5.1, PHYD, PLL1, AT2G40095, ARFA1F, AT1G26470, AT5G27460, AT1G78915, AT3G28193, AT1G67160, AT1G07830, CDKD1;3, AT2G44660, AT4G23500, PP2-B8, AT1G09520,
AT5G05657, SELT, AT5G40620, AT2G31018, AT3G50190, AT4G18300, AT4G22120, HDG10, AT5G15220, ASHH1, AT3G57440, AT1G65070, ERH3, AT3G14740, NTRA, AT5G38650, DOF4.3, AT1G20420, AT1G73550, AT5G04047, AT3G52765, AT2G14700, AT1G01870, AT3G13882, CW7,
AT1G25300, AT1G38950, AT3G44240, AT3G60960, UGD1, AT2G45930, AT2G27480, AT5G03350, RH36, AT1G25682, AT4G35530, AT3G13175, AT4G05460, LBD11, FLA16, AT1G77350, AT5G59020, AT1G16270, DIM1A, AT5G60730, HEMC, MIR777, AT1G48230, EDA11, AT1G74330,
NAC004, AT4G03630, NRPA2, AT5G49435, ty2, SPL10, AT4G20610, AT3G24570, RAN4, AT2G38790, AT1G55000, maMYB, AT1G45100, AT5G16740, AT5G35290, NMNAT, WPP1, AT2G17360, ELC, AT4G32265, AT3G13275, AT2G47090, AT2G45290, AT5G46160, cpHsc70-1,
AT5G06350, pde191, AT3G11560, ATMG00665, PAB7, EMB2247, AT1G21160, AQI, TOP3A, AT1G51210, AT4G17483, AT3G61260, AT4G32350, PAP2, AT5G41612, AT2G40450, PRD1, AT1G01930, AT5G64160, AT1G16445, AT1G09490, AT2G04340, AT3G06040, AT2G44770, AT3G01513,
MIR404, UDG4, AT4G29410, AT5G58020, CXIP1, AT3G13440, ENO1, EMB25, CYP81D4, AT5G26840, AT2G20635, AT2G35920, AT5G25754, AT4G07786, THO5, AT5G02950, AT2G36580, MIR849, AT3G20710, AT2G46420, AT5G02430, AT2G03320, AT4G39753, AT1G47940, AT2G46290,
AT3G61550, AT5G06330, AT1G72810, AT2G24395, AT5G28560, AT5G45973, AT3G47830, AT3G26147, AT3G49420, AT3G51570, VIM4, PAB5, AT1G76960, AT5G51740, TOC64-V, AT1G51580, CYP71B21, AT3G44006, AT1G43310, NF-YC7, YLS8, AT5G28410, AT1G34010, AT4G01593, AT1G27008,
AT2G21780, AT1G25420, AT3G44440, AT5G15175, AT4G34910, AT3G55590, AT4G03620, AT5G28750, AT5G11240, AT2G43690, HEB1, AT1G31835, AT5G55855, AT4G28440, AT5G07890, AT2G33180, AT2G32000, CXE13, SBT3.5, AT1G72130, AT5G18330, AT2G25320, AT4G20590, NOF1, AT1G29355,
AT5G27730, AT4G19985, EXP3, AT1G10000, AT5G06010, AT1G19025, AT2G41650, AT5G38990, ZYP1b, AT4G14170, AT1G80470, AT3G58610, PUM14, ASG2, AT2G16200, AT3G45740, RAB1C, AT5G56325, HA5, AT5G11310, RPA1A, AT5G49040, ARP6, AT2G25697, EIP9,
AT2G04235, AT5G48980, AT1G24290, AT1G11640, PD1, AT1G58220, ORP1A, AT4G14820, AT3G61105, ATMG00660, AT3G47630, UCC3, AT5G41860, AT2G07213, ABCG4, AT5G44345, PLC2, AT5G17040, AT1G15530, AT4G03175, AT3G50540, AT2G07363, AT3G19520, AT5G41590, AT3G18350,
AT1G51172, AT3G04850, AT5G19025, AT3G32920, AT1G48580, AT4G28180, AT1G19460, AT4G03090, RGTA1, AT3G05130, OTLD1, AT3G60270, AT5G03810, AT3G09750, AT1G36070, AT2G24780, AT1G79540, GLN1.3, NPSN13, AT3G30220, NF-YB11, AT3G27906, AT2G44940, AT2G24513, AT1G28940,
CYP71A19, AT5G07650, emb1513, AT5G57290, AT5G03905, AT5G25800, AT3G54366, AT2G44820, AT1G27470, FOP1, AT5G12320, AT4G20600, UMAMIT40, AT1G23465, AT3G18530, AT1G76728, AT4G33170, AT4G22650, EDA6, AT1G24996, AT2G18780, AT5G27470, AT4G10800, ORTHL, AGD15,
AT1G52110, AT3G19740, AT5G50550, AT1G79210, AT1G08032, AT4G21820, OTP51, SUC9, GUS2, AT1G48210, AT1G06002, THY-2, AT5G35400, AT1G19620, AT2G22030, AT3G43340, MTP11, AT1G20490, AT5G16375, THM1, NMD3, AT1G51380, AT5G62950, AT3G29765, AT3G01705,
AT3G23750, DRT102, AT1G28500, KAO2, LPD1, AT5G67245, AT2G29800, AT5G14995, AT1G66650, AT3G18570, AT4G17760, AT5G23411, AT5G45570, PP2-A7, AT4G25710, EXT6, AT2G20250, AT1G49610, AT5G22730, G6PD5, AT1G44990, RUS4, AER, FIP2, AT5G41450,
PGSIP2, AT4G20570, EBP, AT4G01200, AT3G26070, AT4G39060, AT3G51270, MEE48, RBCS2B
